Pathway: Benzoate degradation - Francisella tularensis subsp. novicida U112
KEGG pathway ftn00362
Organism: Francisella tularensis subsp. novicida U112 (Prokaryotes > Bacteria > other Gammaproteobacteria > Francisella)
The steps and any description are KEGG's general ones. This genome's genes are matched to them by orthology.
Class: Metabolism > Xenobiotics biodegradation and metabolism

## Reactions
  3-Oxoadipyl-CoA => Succinyl-CoA + Acetyl-CoA. Succinyl-CoA + Acetyl-CoA <=> CoA + 3-Oxoadipyl-CoA (R00829, EC 2.3.1.16). Catalysed by acetyl-CoA acyltransferase: fadA (FTN_1439).
  3-Hydroxypimeloyl-CoA => 3-Oxopimeloyl-CoA. 3-Hydroxypimeloyl-CoA + NAD+ <=> 3-Oxopimeloyl-CoA + NADH + H+ (R05305, EC 1.1.1.35). Catalysed by 3-hydroxyacyl-CoA dehydrogenase: FTN_1438.
  3-Oxopimeloyl-CoA => Glutaryl-CoA. 3-Oxopimeloyl-CoA + CoA <=> Glutaryl-CoA + Acetyl-CoA (R05586, EC 2.3.1.16). Catalysed by acetyl-CoA acyltransferase: fadA.
  Acetoacetyl-CoA => Acetyl-CoA. 2 Acetyl-CoA <=> CoA + Acetoacetyl-CoA (R00238, EC 2.3.1.16). Catalysed by acetyl-CoA acyltransferase: fadA.

## Compounds on the reference map, across all species
Pyruvate; Acetyl-CoA; Oxaloacetate; Acetaldehyde; Catechol; Succinyl-CoA; Phenol; 4-Hydroxybenzoate; Benzoate; 2,3-Dihydroxybenzoate; 3,4-Dihydroxybenzoate; Acetoacetyl-CoA; Benzoyl-CoA; Glutaryl-CoA; Hydroquinone; 3-Hydroxybenzoate; 2-Hydroxy-2,4-pentadienoate; 2,5-Dihydroxybenzoate; 2-Hydroxymuconate semialdehyde; 3-Oxoadipate; Crotonoyl-CoA; Pimeloyl-CoA; (S)-3-Hydroxybutanoyl-CoA; 3-Carboxy-cis,cis-muconate; 2-Carboxy-2,5-dihydro-5-oxofuran-2-acetate; Benzene; Resorcinol; 2-Maleylacetate; 3-Oxoadipyl-CoA; Glutaconyl-1-CoA; cis,cis-Muconate; 2-Hydroxymuconate; 4-Methoxybenzoate; Benzene-1,2,4-triol; 4-Hydroxybenzoyl-CoA; gamma-Oxalocrotonate; 2-Oxo-2,3-dihydrofuran-5-acetate; 4-Hydroxy-2-oxopentanoate; 2-Pyrone-4,6-dicarboxylate; 3-Hydroxy-cis,cis-muconate; cis-1,2-Dihydrobenzene-1,2-diol; 4-Carboxy-4-hydroxy-2-oxoadipate; (1E,3E)-4-Hydroxybuta-1,3-diene-1,2,4-tricarboxylate; (1E)-4-Oxobut-1-ene-1,2,4-tricarboxylate; 3-Carboxy-2-hydroxymuconate semialdehyde; 4-Carboxy-2-hydroxymuconate semialdehyde; 3-Carboxy-2,5-dihydro-5-oxofuran-2-acetate; 2-Hydroxy-2-hydropyrone-4,6-dicarboxylate; Parapyruvate; 4-Methylene-2-oxoglutarate; (1R,6S)-1,6-Dihydroxycyclohexa-2,4-diene-1-carboxylate; Cyclohexa-1,5-diene-1-carbonyl-CoA; 2-Aminobenzenesulfonate; 3-Sulfocatechol; 3-Hydroxypimeloyl-CoA; 3-Oxopimeloyl-CoA; 6-Carboxyhex-2-enoyl-CoA; 6-Hydroxycyclohex-1-ene-1-carbonyl-CoA; Cyclohexa-2,5-diene-1-carbonyl-CoA; Cyclohexa-1,4-diene-1-carbonyl-CoA; Cyclohex-1-ene-1-carbonyl-CoA; 2-Hydroxycyclohexane-1-carbonyl-CoA; 2-Oxocyclohexane-1-carbonyl-CoA; 6-Oxocyclohex-1-ene-1-carbonyl-CoA; Cyclohexane-1-carboxylate; Cyclohexane-1-carbonyl-CoA; 5-Carboxy-2-pentenoyl-CoA; (S)-5-Oxo-2,5-dihydrofuran-2-acetate; 3,4-Didehydroadipyl-CoA; 3,4-Didehydroadipyl-CoA semialdehyde; 2,3-Epoxy-2,3-dihydrobenzoyl-CoA; 2,6-Dihydroxybenzoate
